Organism: Trichoderma longibrachiatum ATCC 18648. Proteins placed by automatic annotation (unreviewed entries).

Sub-pathway: (R)-mevalonate from acetyl-CoA
Step 3 of 3: hydroxymethylglutaryl-CoA reductase (NADPH) (EC 1.1.1.34). Genes: M440DRAFT_1326993 (A0A2T4CBV3)
  (R)-mevalonate + 2 NADP(+) + CoA = (3S)-3-hydroxy-3-methylglutaryl-CoA + 2 NADPH + 2 H(+) [RHEA:15989]

Pathway: (R)-mevalonate biosynthesis (metabolic intermediate biosynthesis) in Trichoderma longibrachiatum ATCC 18648.
